Pathway: Riboflavin metabolism - Sagittula sp. MA-2
KEGG pathway sagz00740
Organism: Sagittula sp. MA-2 (Prokaryotes > Bacteria > Alphaproteobacteria > Sagittula)
Derived from the reference map by orthology, which does not show that the pathway is active here.
Class: Metabolism > Metabolism of cofactors and vitamins

[Riboflavin biosynthesis, plants and bacteria, GTP => riboflavin/FMN/FAD (module M00125, partly present)]
(1) GTP => 2,5-Diamino-6-(5-phospho-D-ribosylamino)pyrimidin-4(3H)-one. GTP + 4 H2O <=> Formate + 2,5-Diamino-6-(5-phospho-D-ribosylamino)pyrimidin-4(3H)-one + 2 Orthophosphate (R00425, EC 3.5.4.25). Catalysed by GTP cyclohydrolase II: ribA (QNI11_04260); 3,4-dihydroxy 2-butanone 4-phosphate synthase / GTP cyclohydrolase II: ribB (QNI11_15360).
(2) 2,5-Diamino-6-(5-phospho-D-ribosylamino)pyrimidin-4(3H)-one => 5-Amino-6-(5'-phosphoribosylamino)uracil. 2,5-Diamino-6-(5-phospho-D-ribosylamino)pyrimidin-4(3H)-one + H2O <=> 5-Amino-6-(5'-phosphoribosylamino)uracil + Ammonia (R03459, EC 3.5.4.26). Catalysed by diaminohydroxyphosphoribosylaminopyrimidine deaminase / 5-amino-6-(5-phosphoribosylamino)uracil reductase: ribD (QNI11_05070).
(3) 5-Amino-6-(5'-phosphoribosylamino)uracil => 5-Amino-6-(5'-phospho-D-ribitylamino)uracil. 5-Amino-6-(5'-phospho-D-ribitylamino)uracil + NADP+ <=> 5-Amino-6-(5'-phosphoribosylamino)uracil + NADPH + H+ (R03458, EC 1.1.1.193). Catalysed by diaminohydroxyphosphoribosylaminopyrimidine deaminase / 5-amino-6-(5-phosphoribosylamino)uracil reductase: ribD.
(4) 5-Amino-6-(5'-phospho-D-ribitylamino)uracil => 5-Amino-6-(1-D-ribitylamino)uracil. Reaction R07280. No gene is listed for this step.
(5) New starting compound: D-Ribulose 5-phosphate => L-3,4-Dihydroxybutan-2-one 4-phosphate. D-Ribulose 5-phosphate <=> L-3,4-Dihydroxybutan-2-one 4-phosphate + Formate (R07281, EC 4.1.99.12). Catalysed by 3,4-dihydroxy 2-butanone 4-phosphate synthase / GTP cyclohydrolase II: ribB.
(6) 5-Amino-6-(1-D-ribitylamino)uracil + L-3,4-Dihydroxybutan-2-one 4-phosphate => 6,7-Dimethyl-8-(D-ribityl)lumazine. 5-Amino-6-(1-D-ribitylamino)uracil + L-3,4-Dihydroxybutan-2-one 4-phosphate <=> 6,7-Dimethyl-8-(D-ribityl)lumazine + 2 H2O + Orthophosphate (R04457, EC 2.5.1.78). Catalysed by 6,7-dimethyl-8-ribityllumazine synthase: QNI11_10105, QNI11_15355, QNI11_23875.
(7) 6,7-Dimethyl-8-(D-ribityl)lumazine => Riboflavin. 2 6,7-Dimethyl-8-(D-ribityl)lumazine <=> Riboflavin + 5-Amino-6-(1-D-ribitylamino)uracil (R00066, EC 2.5.1.9). Catalysed by riboflavin synthase: QNI11_05090.
(8) Riboflavin => FMN. ATP + Riboflavin <=> ADP + FMN (R00549, EC 2.7.1.26). Catalysed by riboflavin kinase / FMN adenylyltransferase: QNI11_02745, QNI11_23370.
(9) FMN => FAD. ATP + FMN <=> Diphosphate + FAD (R00161, EC 2.7.7.2). Catalysed by riboflavin kinase / FMN adenylyltransferase: QNI11_02745, QNI11_23370.

[Further reactions]
FMN => Reduced FMN. Reduced FMN + NAD+ <=> FMN + NADH + H+ (R05705, EC 1.5.1.42). Catalysed by sulfoquinovose monooxygenase component: QNI11_00865.
Reduced FMN => Dimethylbenzimidazole. Reduced FMN + Oxygen <=> Dimethylbenzimidazole + D-Erythrose 4-phosphate + H2O (R09083, EC 1.13.11.79). Catalysed by 5,6-dimethylbenzimidazole synthase: bluB (QNI11_04790).
Prenol => Dimethylallyl phosphate. Prenol + ATP <=> Dimethylallyl phosphate + ADP (R12897, EC 2.7.1.-). Catalysed by hydroxyethylthiazole kinase: thiM (QNI11_06135).
